TRNA-queuosine biosynthesis in Thiothrix caldifontis

Class: tRNA modification. Proteins placed by automatic annotation (unreviewed entries).

Member: preQ1 synthase (EC 1.7.1.13). Genes: queF (SAMN05660964_00875, A0A1H3YB51)
  7-aminomethyl-7-carbaguanine + 2 NADP(+) = 7-cyano-7-carbaguanine + 2 NADPH + 3 H(+) [RHEA:13409]
Member: tRNA-guanosine(34) preQ1 transglycosylase (EC 2.4.2.29). Genes: tgt (SAMN05660964_01308, A0A1H4A3Y4)
  7-aminomethyl-7-carbaguanine + guanosine(34) in tRNA = 7-aminomethyl-7-carbaguanosine(34) in tRNA + guanine [RHEA:24104]
Member: S-adenosylmethionine:tRNA ribosyltransferase-isomerase (EC 2.4.99.17). Genes: queA (SAMN05660964_03586, A0A1H4GM83)
  7-aminomethyl-7-carbaguanosine(34) in tRNA + S-adenosyl-L-methionine = epoxyqueuosine(34) in tRNA + adenine + L-methionine + 2 H(+) [RHEA:32155]
Member: epoxyqueuosine reductase (EC 1.17.99.6). Genes: queG (SAMN05660964_00327, A0A1H3W9G2)
  epoxyqueuosine(34) in tRNA + AH2 = queuosine(34) in tRNA + A + H2O [RHEA:32159]
